Cell wall organisation > hemicellulose > xyloglucan > modification and degradation > xyloglucan endotransglucosylase/hydrolase
Lolium perenne, MapMan bin assignment (PLAZA 5.0)

Identifier: 21.2.1.2.6
Parent bin: Cell wall organisation > hemicellulose > xyloglucan > modification and degradation

Genes assigned to this bin (2):
- V3.Lp_chr2_0G8784
- V3.Lp_chr4_0G28384
